Protein biosynthesis > ribosome biogenesis > large ribosomal subunit (LSU) > LSU proteome > component RPP0
Beta vulgaris, MapMan bin assignment (PLAZA 5.0)

Identifier: 17.1.2.1.45
Parent bin: Protein biosynthesis > ribosome biogenesis > large ribosomal subunit (LSU) > LSU proteome

Genes assigned to this bin (2):
- EL10Ac2g04805
- EL10Ac7g16144
